Pathway: Cyanoamino acid metabolism - Bradyrhizobium lupini
KEGG pathway blup00460
Organism: Bradyrhizobium lupini (Prokaryotes > Bacteria > Alphaproteobacteria > Bradyrhizobium)
The steps and any description are KEGG's general ones. This genome's genes are matched to them by orthology.
Only part of this genome's gene assignments is listed here.
Class: Metabolism > Metabolism of other amino acids

Reactions:
  Formamide => Ammonia. Formamide + H2O <=> Formate + Ammonia (R00524, EC 3.5.1.49). Catalysed by formamidase: fmdA (AB3L03_16070).
  Glycine <=> L-Serine. 5,10-Methylenetetrahydrofolate + Glycine + H2O <=> Tetrahydrofolate + L-Serine (R00945, EC 2.1.2.1). Catalysed by glycine hydroxymethyltransferase: glyA (AB3L03_35485).
